# Cyanoamino acid metabolism - Candidatus Babela massiliensis
KEGG pathway dpb00460
Organism: Candidatus Babela massiliensis (Prokaryotes > Bacteria > Bacteria incertae sedis > Babela)
The steps and any description are KEGG's general ones. This genome's genes are matched to them by orthology.
Only part of this genome's gene assignments is listed here.
Class: Metabolism > Metabolism of other amino acids

Reactions
  Dhurrin => (S)-4-Hydroxymandelonitrile. Dhurrin + H2O <=> (S)-4-Hydroxymandelonitrile + beta-D-Glucose (R10035, EC 3.2.1.21). Catalysed by beta-glucosidase: bglB (BABL1_gene_729), bglA (BABL1_gene_731).
  Glycine <=> L-Serine. 5,10-Methylenetetrahydrofolate + Glycine + H2O <=> Tetrahydrofolate + L-Serine (R00945, EC 2.1.2.1). Catalysed by glycine hydroxymethyltransferase: glyA (BABL1_gene_139).
  Prunasin => Mandelonitrile. Prunasin + H2O <=> Mandelonitrile + D-Glucose (R02558, EC 3.2.1.21). Catalysed by beta-glucosidase: bglB, bglA.
  Amygdalin => Prunasin. Prunasin + D-Glucose <=> Amygdalin + H2O (R02985, EC 3.2.1.21). Catalysed by beta-glucosidase: bglB, bglA.
  Lotaustralin => (2R)-2-Hydroxy-2-methylbutanenitrile. Lotaustralin + H2O <=> (2R)-2-Hydroxy-2-methylbutanenitrile + beta-D-Glucose (R10039, EC 3.2.1.21). Catalysed by beta-glucosidase: bglB, bglA.
  Linamarin => Acetone cyanohydrin. Linamarin + H2O <=> Acetone cyanohydrin + beta-D-Glucose (R10040, EC 3.2.1.21). Catalysed by beta-glucosidase: bglB, bglA.
